methylglyoxal degradation I

Organism: Helianthus annuus
Source: SunflowerCyc enzyme list, placed on PMN pathways by enzyme name (computationally predicted pathway/genome database)

Identifier: PWY-5386
Pathway class: Methylglyoxal Detoxification
Linked pathways: pyruvate -> pyruvate decarboxylation to acetyl CoA; methylglyoxal -> L-threonine degradation III (to methylglyoxal)
Evidence in the reference record: experimental

Summary (from the reference record of this pathway):
General Information: The glyoxalase system consists of two enzymes, lactoylglutathione lyase (glyoxalase I, EC 4.4.1.5) and hydroxyacylglutathione hydrolase (glyoxalase II, EC 3.1.2.6) that act coordinately to convert a variety of α-keto aldehydes into hydroxyacids in the presence of glutathione. Glyoxalase I, a Zn(II) or Ni(II) metalloprotein, is capable of forming (2-hydroxyacyl)-glutathione from a variety of α-ketoaldehydes in the presence of glutathione. These glutathione thiolesters are then hydrolyzed by glyoxalase II to form free hydroxyacids and simultaneously regenerate glutathione. The glyoxalase system has been found in all organisms studied to date; however, its exact role in the cell has still not been clearly defined. Although glyoxalase I and II can utilize a number of 2-oxoaldehydes, the primary physiological substrate of the glyoxalase system appears to be methylglyoxal (MG), a cytotoxic compound formed primarily as a byproduct of carbohydrate and lipid metabolism [PMID 2021650, 7213621, 8805566]. MG is both mutagenic and cytotoxic: it reacts with DNA to form modified guanylate residues and interstrand crosslinks; MG also reacts with proteins to form glycosylamine derivatives of arginine and lysine and hemithioacetals with cysteines. Therefore it has been postulated that one of the main roles of the glyoxalase system is the glutathione-based detoxification of MG.

Reactions in order:
1. methylglyoxal + glutathione => (R)-S-lactoylglutathione (EC 4.4.1.5; GLYOXI-RXN)
   enzyme: glyoxalase I, encoded by HanXRQChr16g0500471, HanXRQChr09g0238901, HanXRQChr05g0129471, HanXRQChr12g0380021, HanXRQChr01g0019511, HanXRQChr17g0563121, HanXRQChr03g0061451, HanXRQChr15g0493441, HanXRQChr02g0049911, HanXRQChr11g0346211, HanXRQChr10g0288871
   follows step 2
2. (R)-S-lactoylglutathione + H2O => H+ + glutathione + (R)-lactate (EC 3.1.2.6; GLYOXII-RXN)
   enzyme: Hydroxyacylglutathione hydrolase, encoded by HanXRQChr13g0419841, HanXRQChr14g0460961, HanXRQChr17g0551931, HanXRQChr03g0089271
3. a ubiquinone + (R)-lactate [in] => a ubiquinol + pyruvate [in] (EC 1.1.5.12; DLACTDEHYDROGFAD-RXN; location: inner membrane (sensu Gram-negative Bacteria))
   enzyme: D-lactate dehydrogenase (quionone), encoded by HanXRQChr13g0396361, HanXRQChr14g0453201, HanXRQChr17g0565621

Genes (18): HanXRQChr16g0500471, HanXRQChr09g0238901, HanXRQChr05g0129471, HanXRQChr12g0380021, HanXRQChr01g0019511, HanXRQChr17g0563121, HanXRQChr03g0061451, HanXRQChr15g0493441, HanXRQChr02g0049911, HanXRQChr11g0346211, HanXRQChr10g0288871, HanXRQChr13g0419841, HanXRQChr14g0460961, HanXRQChr17g0551931, HanXRQChr03g0089271, HanXRQChr13g0396361, HanXRQChr14g0453201, HanXRQChr17g0565621
